AGORA2 Eubacterium siraeum 70 3: Butanoate metabolism
Organism: Eubacterium siraeum 70 3
4 reactions.

1. (S)-3-Hydroxybutanoyl-coa[c] 3-epimerase (3HBCOAE), EC 5.1.2.3
   (S)-3-hydroxybutanoyl-CoA(4-) <-> (R)-3-hydroxybutanoyl-CoA(4-)  (cytosol)

2. Butyryl-CoA:acetate CoA-transferase (BTCOAACCOAT), EC 2.8.3.8
   Acetate + Butanoyl-CoA -> Acetyl-CoA + Butyrate  (cytosol)

3. Conversion of crotonoyl-CoA to butyryl-CoA by Bcd-Etf complex (BTCOADH)
   crotonoyl-CoA(4-) + Oxidized ferredoxin + 2 H+ + 2 NADH <-> Butanoyl-CoA + Reduced ferredoxin + 2 NAD+  (cytosol)

4. Ferredoxin:NAD oxidoreductase, generating a proton motive force (FDNADOX_H), EC 1.18.1.3
   Reduced ferredoxin [cytosol] + NAD+ [cytosol] <-> Oxidized ferredoxin [cytosol] + H+ [extracellular space] + NADH [cytosol]